A KEGG organism pathway
Organism: Lentilactobacillus terminaliae (Prokaryotes > Bacteria > Bacilli > Lentilactobacillus)
Derived from the reference map by orthology, which does not show that the pathway is active here.
Only part of this genome's gene assignments is listed here.

## Reactions
  L-Homoserine => O-Phospho-L-homoserine. ATP + L-Homoserine <=> ADP + O-Phospho-L-homoserine (R01771, EC 2.7.1.39). Catalysed by homoserine kinase: thrB (O0236_003585).
  Glycine <=> L-Serine. 5,10-Methylenetetrahydrofolate + Glycine + H2O <=> Tetrahydrofolate + L-Serine (R00945, EC 2.1.2.1). Catalysed by glycine hydroxymethyltransferase: glyA (O0236_006400).
  3-Phosphonooxypyruvate <=> O-Phospho-L-serine. O-Phospho-L-serine + 2-Oxoglutarate <=> 3-Phosphonooxypyruvate + L-Glutamate (R04173, EC 2.6.1.52). Catalysed by phosphoserine aminotransferase: serC (O0236_000705).
  Dihydrolipoylprotein => Lipoylprotein. Dihydrolipoylprotein + NAD+ <=> Lipoylprotein + NADH + H+ (R03815, EC 1.8.1.4). Catalysed by dihydrolipoyl dehydrogenase: lpdA (O0236_007840).
  L-Serine => L-Tryptophan. L-Serine + Indoleglycerol phosphate <=> L-Tryptophan + D-Glyceraldehyde 3-phosphate + H2O (R02722, EC 4.2.1.20). Catalysed by tryptophan synthase alpha chain: trpA (O0236_000130).

This pathway is Glycine, serine and threonine metabolism - Lentilactobacillus terminaliae.
KEGG pathway ltm00260
Class: Metabolism > Amino acid metabolism
